Chromatin organisation > post-translational histone modification > histone acetylation > NuA4 histone acetyltransferase complex > Piccolo module
Davidia involucrata, MapMan bin assignment (PLAZA 5.0)

Identifier: 12.3.1.1.1
Parent bin: Chromatin organisation > post-translational histone modification > histone acetylation > NuA4 histone acetyltransferase complex
Child terms with annotated genes: Chromatin organisation > post-translational histone modification > histone acetylation > NuA4 histone acetyltransferase complex > Piccolo module > component EPL1 (2); Chromatin organisation > post-translational histone modification > histone acetylation > NuA4 histone acetyltransferase complex > Piccolo module > component EAF6 (3); Chromatin organisation > post-translational histone modification > histone acetylation > NuA4 histone acetyltransferase complex > Piccolo module > acetyltransferase component HAM (2); Chromatin organisation > post-translational histone modification > histone acetylation > NuA4 histone acetyltransferase complex > Piccolo module > methylation reader component ING1 (2)

Chromatin organisation > post-translational histone modification > histone acetylation > NuA4 histone acetyltransferase complex > Piccolo module > component EPL1 (2):
- Dinv24535
- Dinv30973

Chromatin organisation > post-translational histone modification > histone acetylation > NuA4 histone acetyltransferase complex > Piccolo module > component EAF6 (3):
Dinv27050, Dinv29861, Dinv34620

Chromatin organisation > post-translational histone modification > histone acetylation > NuA4 histone acetyltransferase complex > Piccolo module > acetyltransferase component HAM (2):
Dinv26721, Dinv27386

Chromatin organisation > post-translational histone modification > histone acetylation > NuA4 histone acetyltransferase complex > Piccolo module > methylation reader component ING1 (2):
Dinv38293 Dinv37010
